Organism: Artemisia annua. Proteins placed by automatic annotation (unreviewed entries).

Member: gluconokinase (EC 2.7.1.12). Genes: CTI12_AA461560 (A0A2U1LST3)
  D-gluconate + ATP = 6-phospho-D-gluconate + ADP + H(+) [RHEA:19433]

Pathway: D-gluconate degradation (carbohydrate acid metabolism) in Artemisia annua.
